L-tryptophan biosynthesis in Nocardioides anomalus

Class: Amino-acid biosynthesis. Proteins placed by automatic annotation (unreviewed entries).

Sub-pathway: L-tryptophan from chorismate
Step 2 of 5: anthranilate phosphoribosyltransferase (EC 2.4.2.18). Genes: trpD (G5V58_06795, A0A6G6WBD0)
  N-(5-phospho-beta-D-ribosyl)anthranilate + diphosphate = 5-phospho-alpha-D-ribose 1-diphosphate + anthranilate [RHEA:11768]
Step 4 of 5: indole-3-glycerol-phosphate synthase (EC 4.1.1.48). Genes: trpC (G5V58_07370, A0A6G6WBU6)
  1-(2-carboxyphenylamino)-1-deoxy-D-ribulose 5-phosphate + H(+) = (1S,2R)-1-C-(indol-3-yl)glycerol 3-phosphate + CO2 + H2O [RHEA:23476]
Step 5 of 5: tryptophan synthase (EC 4.2.1.20). Genes: trpA (G5V58_07380, A0A6G6WBM2), trpB (G5V58_07375, A0A6G6WKX4)
  (1S,2R)-1-C-(indol-3-yl)glycerol 3-phosphate + L-serine = D-glyceraldehyde 3-phosphate + L-tryptophan + H2O [RHEA:10532]
